Pyruvate fermentation to lactate in Clostridium argentinense CDC 2741

Class: Fermentation. Proteins placed by automatic annotation (unreviewed entries).

Sub-pathway: (S)-lactate from pyruvate
Step 1 of 1: L-lactate dehydrogenase (EC 1.1.1.27). Genes: ldh (U732_836, A0A0C1R3G5)
  (S)-lactate + NAD(+) = pyruvate + NADH + H(+) [RHEA:23444]
